Organism: Mariniflexile fucanivorans. Proteins placed by automatic annotation (unreviewed entries).

Sub-pathway: 2-oxobutanoate from L-threonine
Step 1 of 1: threonine ammonia-lyase (EC 4.3.1.19). Genes: ilvA (EV196_105169, A0A4R1RHU0)
  L-threonine = 2-oxobutanoate + NH4(+) [RHEA:22108]

Sub-pathway: L-isoleucine from 2-oxobutanoate
Step 1 of 4: acetolactate synthase (EC 2.2.1.6). Genes: EV196_105171 (A0A4R1RHI3), EV196_105172 (A0A4R1RIN6)
  2 pyruvate + H(+) = (2S)-2-acetolactate + CO2 [RHEA:25249]
Step 2 of 4: ketol-acid reductoisomerase (NADP(+)) (EC 1.1.1.86); ketol-acid reductoisomerase [NAD(P)(+)] (EC 1.1.1.383). Genes: ilvC (EV196_105170, A0A4R1RIB4)
  (2R)-2,3-dihydroxy-3-methylbutanoate + NADP(+) = (2S)-2-acetolactate + NADPH + H(+) [RHEA:22068]
  (2R,3R)-2,3-dihydroxy-3-methylpentanoate + NADP(+) = (S)-2-ethyl-2-hydroxy-3-oxobutanoate + NADPH + H(+) [RHEA:13493]
Step 3 of 4: dihydroxy-acid dehydratase (EC 4.2.1.9). Genes: ilvD (EV196_105282, A0A4V2QDU2)
  (2R)-2,3-dihydroxy-3-methylbutanoate = 3-methyl-2-oxobutanoate + H2O [RHEA:24809]
  (2R,3R)-2,3-dihydroxy-3-methylpentanoate = (S)-3-methyl-2-oxopentanoate + H2O [RHEA:27694]
Step 3 of 4: dihydroxy-acid dehydratase (EC 4.2.1.9). Genes: ilvD (EV196_105173, A0A4R1RHH1)
  (2R,3R)-2,3-dihydroxy-3-methylpentanoate = (S)-3-methyl-2-oxopentanoate + H2O [RHEA:27694]
  (2R)-2,3-dihydroxy-3-methylbutanoate = 3-methyl-2-oxobutanoate + H2O [RHEA:24809]
Step 4 of 4: branched-chain-amino-acid transaminase (EC 2.6.1.42). Genes: EV196_104150 (A0A4R1RJZ9)
  L-valine + 2-oxoglutarate = 3-methyl-2-oxobutanoate + L-glutamate [RHEA:24813]
  L-leucine + 2-oxoglutarate = 4-methyl-2-oxopentanoate + L-glutamate [RHEA:18321]
  L-isoleucine + 2-oxoglutarate = (S)-3-methyl-2-oxopentanoate + L-glutamate [RHEA:24801]

Pathway: L-isoleucine biosynthesis (amino-acid biosynthesis) in Mariniflexile fucanivorans.
